One subsystem of EMBL GEMs Bradyrhizobium lablabi CCBAU 23086, a genome-scale metabolic model of Bradyrhizobium lablabi CCBAU 23086: 3 reactions and 3 genes.
The model file names no subsystems; reactions are grouped by the subsystem or pathway that their identifiers have in BiGG, VMH, KEGG or MetaCyc, so a group may be only a fragment of its pathway.

- H+ [periplasm] + 3 Hydroxyphenylacetic acid [periplasm] → H+ [cytosol] + 3 Hydroxyphenylacetic acid [cytosol]. HPA permease, encoded by WP_057861373.1 or WP_057863066.1.
- H+ + NADH + O2 + 3 Hydroxyphenylacetic acid → H2O + NAD+ + 3-4-Dihydroxyphenylacetate in the cytosol. HPA monooxygenase (EC 1.14.14.9), no gene assigned.
- Phenylacetic acid [extracellular space] ⇌ Phenylacetic acid [periplasm]. Phenylacetic acid transport via outer membrane porin, encoded by WP_057861356.1.

Genes: WP_057861373.1, WP_057863066.1, WP_057861356.1

Subsystem: Aromatic Acid Breakdown